# Oxidative phosphorylation - Natrialbaceae archaeon AArc-T1-2
KEGG pathway nara00190
Organism: Natrialbaceae archaeon AArc-T1-2 (Prokaryotes > Archaea > Methanobacteriota > Natrarchaeobaculum)
Derived from the reference map by orthology, which does not show that the pathway is active here.
Class: Metabolism > Energy metabolism

Reactions
* Succinate + Quinone => Fumarate + Hydroquinone. Quinone + Succinate <=> Hydroquinone + Fumarate (R02164, EC 1.3.5.1). Catalysed by succinate dehydrogenase flavoprotein subunit: QQ977_03290, QQ977_15305; succinate dehydrogenase iron-sulfur subunit: QQ977_03285, sdhB (QQ977_15310); succinate dehydrogenase cytochrome b subunit: sdhC (QQ977_03275), QQ977_15275, QQ977_15280; succinate dehydrogenase membrane anchor subunit: QQ977_03280.
* Ubiquinone + NADH + H+ => Ubiquinol + NAD+. Ubiquinone + NADH + H+ + 4 H+ <=> Ubiquinol + NAD+ + 4 H+ (R11945, EC 7.1.1.2). Catalysed by NADH-quinone oxidoreductase subunit A: QQ977_10755; NADH-quinone oxidoreductase subunit B: QQ977_10750; NADH-quinone oxidoreductase subunit H: QQ977_10740; NADH-quinone oxidoreductase subunit I: QQ977_10735; NADH-quinone oxidoreductase subunit J: QQ977_10725, QQ977_10730; NADH-quinone oxidoreductase subunit K: nuoK (QQ977_10720); NADH-quinone oxidoreductase subunit L: nuoL (QQ977_10715), QQ977_10925; NADH-quinone oxidoreductase subunit M: QQ977_10710; NADH-quinone oxidoreductase subunit N: QQ977_10705; NADH-quinone oxidoreductase subunit C/D: QQ977_10745, QQ977_11720.

Other genes on the map
* QQ977_00280: FAD-dependent oxidoreductase [K03885; EC 1.6.5.9]
* QQ977_12915: NAD(P)/FAD-dependent oxidoreductase [K03885; EC 1.6.5.9]
* QQ977_14365: heme o synthase [K02257; EC 2.5.1.141]
* QQ977_03965: cytochrome C oxidase subunit IV family protein [K02277; EC 7.1.1.9]
* QQ977_13070: b(o/a)3-type cytochrome-c oxidase subunit 1 [K02274; EC 7.1.1.9]
* QQ977_14455: b(o/a)3-type cytochrome-c oxidase subunit 1 [K02274; EC 7.1.1.9]
* QQ977_04235: cbb3-type cytochrome c oxidase subunit I [K15408; EC 7.1.1.9]
* coxB (QQ977_04230): cytochrome c oxidase subunit II [K02275; EC 7.1.1.9]
* QQ977_13065: cytochrome c oxidase subunit II [K02275; EC 7.1.1.9]
* QQ977_13625: cytochrome oxidase assembly protein [K02259; EC 1.17.99.9]
* QQ977_08120: cytochrome ubiquinol oxidase subunit I [K00425; EC 7.1.1.7]
* QQ977_08130: cytochrome ubiquinol oxidase subunit I [K00425; EC 7.1.1.7]
* QQ977_08115: cytochrome d ubiquinol oxidase subunit II [K00426; EC 7.1.1.7]
* QQ977_08135: cytochrome d ubiquinol oxidase subunit II [K00426; EC 7.1.1.7]
* QQ977_08730: ATP synthase subunit A [K02117; EC 7.1.2.2, 7.2.2.1]
* QQ977_08725: ATP synthase subunit B [K02118]
* QQ977_08740: V-type ATP synthase subunit C [K02119]
* QQ977_10455: V-type ATP synthase subunit D [K02120]
* QQ977_08745: V-type ATP synthase subunit E [K02121]
* QQ977_08735: V-type ATP synthase subunit F [K02122]
* ahaH (QQ977_08760): ATP synthase archaeal subunit H [K02107]
* QQ977_08755: V-type ATP synthase subunit I [K02123]
* QQ977_08750: hypothetical protein [K02124]
* QQ977_10135: inorganic diphosphatase [K01507; EC 3.6.1.1]

Modules complete in this genome
* Succinate dehydrogenase, prokaryotes (M00149)
* Cytochrome c oxidase, prokaryotes (M00155)
* V/A-type ATPase, prokaryotes (M00159)
